Organism: Bradymonas sediminis FA350, genome GCF_003258315.1 (Other_Proteobacteria); 3 of 8 orthologous groups of one pathway present.

- pdxA, 4-hydroxy-L-threonine phosphate dehydrogenase PdxA (COG1995; EC 1.1.1.262): DN745_RS02025 (WP_111331695.1, 347 aa)
- pdxJ, Pyridoxine 5'-phosphate synthase PdxJ (COG0854; EC 2.6.99.2): DN745_RS09140 (WP_111334178.1, 264 aa)
- pdxH, Pyridoxine/pyridoxamine 5'-phosphate oxidase (COG0259; EC 1.4.3.5): DN745_RS11555 (WP_111335014.1, 199 aa)
Not found in this genome: PdxB (COG1052), dxs (COG1154), pdxK (COG2240), SNZ1 (COG0214), SNZ2 (COG0311)

Pathway or system: Pyridoxal phosphate biosynthesis.
